One subsystem of AGORA2 Blautia luti ERR2221098, a genome-scale metabolic model of Blautia luti ERR2221098, version 2.01: 16 reactions and 18 genes.

- 2-Dehydro-3-deoxy-D-gluconate 6-phosphate <=> Glyceraldehyde 3-phosphate + Pyruvate in the cytosol. 2-dehydro-3-deoxy-D-gluconate-6-phosphate (EC 4.1.2.14), encoded by ERR2221098.contigs.RAST.CDS.3472 and ERR2221098.contigs.RAST.CDS.3472.
- Glyceraldehyde 3-phosphate + Sedoheptulose 7-phosphate <=> D-Erythrose 4-phosphate + D-Fructose 6-phosphate in the cytosol. Transaldolase (EC 2.2.1.2), encoded by ERR2221098.contigs.RAST.CDS.1640.
- Sedoheptulose 1,7-bisphosphate <=> Dihydroxyacetone phosphate + D-Erythrose 4-phosphate in the cytosol. Sedoheptulose 1,7-bisphosphate D-glyceraldehyde-3-phosphate-lyase (EC 4.1.2.13), encoded by ERR2221098.contigs.RAST.CDS.236.
- D-Erythrose 4-phosphate + D-xylulose 5-phosphate(2-) <=> D-Fructose 6-phosphate + Glyceraldehyde 3-phosphate in the cytosol. Transketolase (EC 2.2.1.1), encoded by ERR2221098.contigs.RAST.CDS.1642 or ERR2221098.contigs.RAST.CDS.1641.
- alpha-D-Ribose 5-phosphate + D-xylulose 5-phosphate(2-) <=> Glyceraldehyde 3-phosphate + Sedoheptulose 7-phosphate in the cytosol. Transketolase (EC 2.2.1.1), encoded by ERR2221098.contigs.RAST.CDS.1642 or ERR2221098.contigs.RAST.CDS.1641.
- ATP + Sedoheptulose 7-phosphate => ADP + proton + Sedoheptulose 1,7-bisphosphate in the cytosol. ATPSedoheptulose 7-phosphate 1-phosphotransferase (EC 2.7.1.11), encoded by ERR2221098.contigs.RAST.CDS.746 or ERR2221098.contigs.RAST.CDS.306 or ERR2221098.contigs.RAST.CDS.1608 or ERR2221098.contigs.RAST.CDS.952.
- 6-phospho-D-glucono-1,5-lactone + Water => 6-Phospho-D-gluconate + proton in the cytosol. 6-Phosphogluconolactonase (EC 3.1.1.31), encoded by ERR2221098.contigs.RAST.CDS.1788.
- alpha-D-Ribose 1-phosphate <=> alpha-D-Ribose 5-phosphate in the cytosol. Phosphopentomutase (EC 5.4.2.-, 5.4.2.2, 5.4.2.7), encoded by ERR2221098.contigs.RAST.CDS.2207.
- ATP + alpha-D-Ribose 5-phosphate <=> AMP + proton + 5-Phospho-alpha-D-ribose 1-diphosphate in the cytosol. Phosphoribosylpyrophosphate Synthetase (EC 2.7.6.1), encoded by ERR2221098.contigs.RAST.CDS.4044 or ERR2221098.contigs.RAST.CDS.965.
- alpha-D-Ribose 5-phosphate <=> D-ribulose 5-phosphate(2-) in the cytosol. Ribose-5-Phosphate Isomerase (EC 5.3.1.6), encoded by ERR2221098.contigs.RAST.CDS.2817.
- D-ribulose 5-phosphate(2-) <=> D-xylulose 5-phosphate(2-) in the cytosol. Ribulose 5-Phosphate 3-Epimerase (EC 5.1.3.1), encoded by ERR2221098.contigs.RAST.CDS.3428.
- hydrogenphosphate + D-xylulose 5-phosphate(2-) => Acetyl phosphate + Glyceraldehyde 3-phosphate + Water in the cytosol. D-Xylulose 5-phosphate D-glyceraldehyde-3-phosphate-lyase (EC 4.1.2.22), encoded by ERR2221098.contigs.RAST.CDS.3644.
- ATP + D-ribulose => ADP + proton + D-ribulose 5-phosphate(2-) in the cytosol. D-Ribulokinase (EC 2.7.1.47), encoded by ERR2221098.contigs.RAST.CDS.1256.
- ATP + L-Ribulose => ADP + proton + L-Ribulose 5-phosphate in the cytosol. L-ribulokinase (L-ribulose) (EC 2.7.1.16), encoded by ERR2221098.contigs.RAST.CDS.1256.
- ATP + D-xylulose => ADP + proton + D-xylulose 5-phosphate(2-) in the cytosol. Xylulokinase (EC 2.7.1.17), encoded by ERR2221098.contigs.RAST.CDS.1238.
- 2-Deoxy-D-ribose 1-phosphate <=> 2-deoxy-D-ribose 5-phosphate(2-) in the cytosol. 2-Deoxy-D-Ribose 1-Phosphate 1, 5-Phosphomutase Ec:5.4.2.7, encoded by ERR2221098.contigs.RAST.CDS.2207.

Genes: ERR2221098.contigs.RAST.CDS.3472, ERR2221098.contigs.RAST.CDS.236, ERR2221098.contigs.RAST.CDS.746, ERR2221098.contigs.RAST.CDS.306, ERR2221098.contigs.RAST.CDS.1608, ERR2221098.contigs.RAST.CDS.952, ERR2221098.contigs.RAST.CDS.1788, ERR2221098.contigs.RAST.CDS.2207, ERR2221098.contigs.RAST.CDS.4044, ERR2221098.contigs.RAST.CDS.965, ERR2221098.contigs.RAST.CDS.1256, ERR2221098.contigs.RAST.CDS.3428, ERR2221098.contigs.RAST.CDS.2817, ERR2221098.contigs.RAST.CDS.1640, ERR2221098.contigs.RAST.CDS.1642, ERR2221098.contigs.RAST.CDS.1641, ERR2221098.contigs.RAST.CDS.3644, ERR2221098.contigs.RAST.CDS.1238

Subsystem: Pentose phosphate pathway